Organism: Odontophorus gujanensis. Proteins placed by automatic annotation (unreviewed entries).

Other members. Genes: Cyp17a1 (ODOGUJ_R13561, A0A7K9YI31)

Pathway: steroid biosynthesis (lipid metabolism) in Odontophorus gujanensis.
